L-isoleucine biosynthesis in Lysinibacillus sphaericus

Class: Amino-acid biosynthesis. Proteins placed by automatic annotation (unreviewed entries).

Sub-pathway: 2-oxobutanoate from L-threonine
Step 1 of 1: threonine ammonia-lyase (EC 4.3.1.19). Genes: ilvA (FC756_15880, A0A4U2YZV9)
  L-threonine = 2-oxobutanoate + NH4(+) [RHEA:22108]

Sub-pathway: L-isoleucine from 2-oxobutanoate
Step 1 of 4: acetolactate synthase (EC 2.2.1.6). Genes: ilvB (FC756_07485, A0A4U2Z8R6), ilvN (FC756_07480, A0A4V5TNI9)
  2 pyruvate + H(+) = (2S)-2-acetolactate + CO2 [RHEA:25249]
Step 2 of 4: ketol-acid reductoisomerase (NADP(+)) (EC 1.1.1.86); ketol-acid reductoisomerase [NAD(P)(+)] (EC 1.1.1.383). Genes: ilvC (FC756_07475, A0A4U2ZA31)
  (2R)-2,3-dihydroxy-3-methylbutanoate + NADP(+) = (2S)-2-acetolactate + NADPH + H(+) [RHEA:22068]
  (2R,3R)-2,3-dihydroxy-3-methylpentanoate + NADP(+) = (S)-2-ethyl-2-hydroxy-3-oxobutanoate + NADPH + H(+) [RHEA:13493]
Step 3 of 4: dihydroxy-acid dehydratase (EC 4.2.1.9). Genes: ilvD (FC756_07490, A0A4U2Z953)
  (2R)-2,3-dihydroxy-3-methylbutanoate = 3-methyl-2-oxobutanoate + H2O [RHEA:24809]
  (2R,3R)-2,3-dihydroxy-3-methylpentanoate = (S)-3-methyl-2-oxopentanoate + H2O [RHEA:27694]
Step 4 of 4: branched-chain-amino-acid transaminase (EC 2.6.1.42). Genes: FC756_01150 (A0A4U2ZFU6)
  L-valine + 2-oxoglutarate = 3-methyl-2-oxobutanoate + L-glutamate [RHEA:24813]
  L-isoleucine + 2-oxoglutarate = (S)-3-methyl-2-oxopentanoate + L-glutamate [RHEA:24801]
  L-leucine + 2-oxoglutarate = 4-methyl-2-oxopentanoate + L-glutamate [RHEA:18321]
